Organism: Aegilops tauschii
Source: MapMan bin assignment (PLAZA 5.0)

Genes assigned to this bin (10):
AET4Gv20304400, AET4Gv20308300, AET2Gv21155600, AET2Gv20833000, AET6Gv20635400, AET4Gv20628600, AET4Gv20153000, AET3Gv21105100, AET4Gv20039900, AET6Gv20750100

MapMan bin: Cell wall organisation > pectin > rhamnogalacturonan I > modification and degradation > alpha-L-arabinofuranosidase activities > bifunctional alpha-L-arabinofuranosidase and beta-D-xylosidase (BXL)
Identifier: 21.3.2.2.4.2
Parent bin: Cell wall organisation > pectin > rhamnogalacturonan I > modification and degradation > alpha-L-arabinofuranosidase activities
